# Pyrimidine metabolism - Alosa sapidissima (American shad)
KEGG pathway asad00240
Organism: Alosa sapidissima (American shad) (Eukaryotes > Animals > Fishes > other Teleostei)
Genes are placed on KEGG's reference pathway by orthology. The organism may not use every step.
Class: Metabolism > Nucleotide metabolism

Pyrimidine degradation, uracil => beta-alanine, thymine => 3-aminoisobutanoate (module M00046, complete in this genome):
Step 1: Uracil <=> 5,6-Dihydrouracil. 5,6-Dihydrouracil + NADP+ <=> Uracil + NADPH + H+ (R00978, EC 1.3.1.2). Catalysed by dihydropyrimidine dehydrogenase (NADP+): dpydb (121678361).
Step 2: 5,6-Dihydrouracil <=> 3-Ureidopropionate. 5,6-Dihydrouracil + H2O <=> 3-Ureidopropionate (R02269, EC 3.5.2.2). Catalysed by dihydropyrimidinase: dpys (121720203).
Step 3: 3-Ureidopropionate => beta-Alanine. 3-Ureidopropionate + H2O <=> beta-Alanine + CO2 + Ammonia (R00905, EC 3.5.1.6). Catalysed by beta-ureidopropionase: upb1 (121714966).
Step 4: New starting compound: Thymine <=> (R)-5,6-Dihydrothymine. (R)-5,6-Dihydrothymine + NADP+ <=> Thymine + NADPH + H+ (R01415, EC 1.3.1.2). Catalysed by dihydropyrimidine dehydrogenase (NADP+): dpydb.
Step 5: (R)-5,6-Dihydrothymine <=> (R)-3-Ureidoisobutyrate. (R)-5,6-Dihydrothymine + H2O <=> (R)-3-Ureidoisobutyrate (R03055, EC 3.5.2.2). Catalysed by dihydropyrimidinase: dpys.
Step 6: (R)-3-Ureidoisobutyrate => (R)-3-Amino-2-methylpropanoate. (R)-3-Ureidoisobutyrate + H2O <=> (R)-3-Amino-2-methylpropanoate + CO2 + Ammonia (R04666, EC 3.5.1.6). Catalysed by beta-ureidopropionase: upb1.

Pyrimidine deoxyribonucleotide biosynthesis, UDP => dTTP (module M00938, complete in this genome):
Step 1: UDP => dUDP. dUDP + Thioredoxin disulfide + H2O <=> Thioredoxin + UDP (R02018, EC 1.17.4.1). Catalysed by ribonucleoside-diphosphate reductase subunit M1: rrm1 (121695927); ribonucleoside-diphosphate reductase subunit M2: rrm2b (121695632), 121711409.
Step 2: dUDP <=> dUTP. ATP + dUDP <=> ADP + dUTP (R02331, EC 2.7.4.6). Catalysed by nucleoside-diphosphate kinase: nme2a (121700091), nme4 (121704666), 121705386, nme3 (121706072), nme6 (121711999), nme7 (121724849); adenylate/nucleoside-diphosphate kinase: ak9 (121711211).
Step 3: dUTP => dUMP. dUTP + H2O <=> dUMP + Diphosphate (R02100, EC 3.6.1.23). Catalysed by dUTP diphosphatase: dut (121682289).
Step 4: dUMP => dTMP. dUMP + 5,10-Methylenetetrahydrofolate <=> Dihydrofolate + dTMP (R02101, EC 2.1.1.45). Catalysed by thymidylate synthase: tyms (121688535).
Step 5: dTMP => dTDP. ATP + dTMP <=> ADP + dTDP (R02094, EC 2.7.4.9). Catalysed by dTMP kinase: dtymk (121678019).
Step 6: dTDP <=> dTTP. ATP + dTDP <=> ADP + dTTP (R02093, EC 2.7.4.6). Catalysed by nucleoside-diphosphate kinase: nme2a, nme4, 121705386, nme3, nme6, nme7; adenylate/nucleoside-diphosphate kinase: ak9.

Pyrimidine ribonucleotide biosynthesis, UMP => UDP/UTP,CDP/CTP (module M00052, complete in this genome):
Step 1: UMP <=> UDP. ATP + UMP <=> ADP + UDP (R00158, EC 2.7.4.14). Catalysed by UMP-CMP kinase: cmpk1 (121679013); UMP-CMP kinase 2, mitochondrial: cmpk2 (121692781).
Step 2: UDP <=> UTP. ATP + UDP <=> ADP + UTP (R00156, EC 2.7.4.6). Catalysed by nucleoside-diphosphate kinase: nme2a, nme4, 121705386, nme3, nme6, nme7; adenylate/nucleoside-diphosphate kinase: ak9.
Step 3: UTP => CTP. ATP + UTP + Ammonia <=> ADP + Orthophosphate + CTP (R00571, EC 6.3.4.2). Catalysed by CTP synthase: ctps1a (121696045), ctps1b (121721189). Alternatively: ATP + UTP + L-Glutamine + H2O <=> ADP + Orthophosphate + CTP + L-Glutamate (R00573, EC 6.3.4.2). Catalysed by CTP synthase: ctps1a, ctps1b.
Step 4: CTP <=> CDP. ATP + CDP <=> ADP + CTP (R00570, EC 2.7.4.6). Catalysed by nucleoside-diphosphate kinase: nme2a, nme4, 121705386, nme3, nme6, nme7; adenylate/nucleoside-diphosphate kinase: ak9.

Deoxyribonucleotide biosynthesis, ADP/GDP/CDP/UDP => dATP/dGTP/dCTP/dUTP (module M00053, complete in this genome):
Step 1: ADP => dADP. dADP + Thioredoxin disulfide + H2O <=> Thioredoxin + ADP (R02017, EC 1.17.4.1). Catalysed by ribonucleoside-diphosphate reductase subunit M1: rrm1; ribonucleoside-diphosphate reductase subunit M2: rrm2b, 121711409.
Step 2: dADP => dATP. ATP + dADP <=> ADP + dATP (R01137, EC 2.7.4.6). Catalysed by nucleoside-diphosphate kinase: nme2a, nme4, 121705386, nme3, nme6, nme7; adenylate/nucleoside-diphosphate kinase: ak9.
Step 3: New starting compound: GDP => dGDP. dGDP + Thioredoxin disulfide + H2O <=> GDP + Thioredoxin (R02019, EC 1.17.4.1). Catalysed by ribonucleoside-diphosphate reductase subunit M1: rrm1; ribonucleoside-diphosphate reductase subunit M2: rrm2b, 121711409.
Step 4: dGDP => dGTP. ATP + dGDP <=> ADP + dGTP (R01857, EC 2.7.4.6). Catalysed by nucleoside-diphosphate kinase: nme2a, nme4, 121705386, nme3, nme6, nme7; adenylate/nucleoside-diphosphate kinase: ak9.
Step 5: New starting compound: CDP => dCDP. dCDP + Thioredoxin disulfide + H2O <=> Thioredoxin + CDP (R02024, EC 1.17.4.1). Catalysed by ribonucleoside-diphosphate reductase subunit M1: rrm1; ribonucleoside-diphosphate reductase subunit M2: rrm2b, 121711409.
Step 6: dCDP <=> dCTP. ATP + dCDP <=> ADP + dCTP (R02326, EC 2.7.4.6). Catalysed by nucleoside-diphosphate kinase: nme2a, nme4, 121705386, nme3, nme6, nme7; adenylate/nucleoside-diphosphate kinase: ak9.
Step 7: New starting compound: UDP => dUDP. Reaction R02018 (rrm1, rrm2b, 121711409), as in step 1 of module M00938.
Step 8: dUDP <=> dUTP. Reaction R02331 (nme2a, nme4, 121705386, nme3, nme6, nme7, ak9), as in step 2 of module M00938.

De novo pyrimidine biosynthesis, glutamine (+ PRPP) => UMP (module M00051, partly present):
Step 1: L-Glutamine => Carbamoyl phosphate. 2 ATP + L-Glutamine + HCO3- + H2O <=> 2 ADP + Orthophosphate + L-Glutamate + Carbamoyl phosphate (R00575, EC 6.3.5.5). Catalysed by carbamoyl-phosphate synthase / aspartate carbamoyltransferase / dihydroorotase: cad (121712120).
Step 2: Carbamoyl phosphate => N-Carbamoyl-L-aspartate. Carbamoyl phosphate + L-Aspartate <=> Orthophosphate + N-Carbamoyl-L-aspartate (R01397, EC 2.1.3.2). Catalysed by carbamoyl-phosphate synthase / aspartate carbamoyltransferase / dihydroorotase: cad.
Step 3: N-Carbamoyl-L-aspartate <=> (S)-Dihydroorotate. (S)-Dihydroorotate + H2O <=> N-Carbamoyl-L-aspartate (R01993, EC 3.5.2.3). Catalysed by carbamoyl-phosphate synthase / aspartate carbamoyltransferase / dihydroorotase: cad.
Step 4: (S)-Dihydroorotate <=> Orotate. (S)-Dihydroorotate + Quinone <=> Orotate + Hydroquinone (R01868, EC 1.3.5.2). Catalysed by dihydroorotate dehydrogenase: dhodh (121682128).
Step 5: Orotate + 5-Phospho-alpha-D-ribose 1-diphosphate <=> Orotidine 5'-phosphate. Orotidine 5'-phosphate + Diphosphate <=> Orotate + 5-Phospho-alpha-D-ribose 1-diphosphate (R01870, EC 2.4.2.10). Catalysed by uridine monophosphate synthetase: umps (121703958).
Step 6: Orotidine 5'-phosphate => UMP. Orotidine 5'-phosphate <=> UMP + CO2 (R00965, EC 4.1.1.23). Catalysed by uridine monophosphate synthetase: umps.

Further reactions:
* UMP => Uridine. UMP + H2O <=> Uridine + Orthophosphate (R00963, EC 3.1.3.5). Catalysed by 5'-nucleotidase: nt5c2l1 (121680887), nt5c2a (121684918), 121690353, nt5c1aa (121696182), 121705677, 121711463, nt5c2b (121719225), nt5c1ab (121722750), 121723471; 5'-nucleotidase: nt5e (121711606).
* Uridine => UMP. ATP + Uridine <=> ADP + UMP (R00964, EC 2.7.1.48). Catalysed by uridine kinase: uck2b (121678902), uck1 (121680665), si:ch211-243j20.2 (121711652), uckl1a (121713404), uckl1b (121714313), uck2a (121724940).
* Uracil <=> Pseudouridine 5'-phosphate. Uracil + D-Ribose 5-phosphate <=> Pseudouridine 5'-phosphate + H2O (R01055, EC 4.2.1.70). Catalysed by pseudouridylate synthase / pseudouridine kinase: zgc:136858 (121723878).
* Uridine => UMP. UTP + Uridine <=> UDP + UMP (R00967). Catalysed by uridine kinase: uck2b, uck1, si:ch211-243j20.2, uckl1a, uckl1b, uck2a.
* Uridine => UMP. GTP + Uridine <=> GDP + UMP (R00968, EC 2.7.1.48). Catalysed by uridine kinase: uck2b, uck1, si:ch211-243j20.2, uckl1a, uckl1b, uck2a.
* Uridine => UMP. ITP + Uridine <=> IDP + UMP (R00970). Catalysed by uridine kinase: uck2b, uck1, si:ch211-243j20.2, uckl1a, uckl1b, uck2a.
* Uridine <=> Uracil. Uridine + Orthophosphate <=> Uracil + alpha-D-Ribose 1-phosphate (R01876, EC 2.4.2.3). Catalysed by uridine phosphorylase: upp2 (121692709), upp1 (121704746), 121718080.
* Uridine => UMP. dGTP + Uridine <=> dGDP + UMP (R01880). Catalysed by uridine kinase: uck2b, uck1, si:ch211-243j20.2, uckl1a, uckl1b, uck2a.
* Uridine => UMP. dTTP + Uridine <=> dTDP + UMP (R02097). Catalysed by uridine kinase: uck2b, uck1, si:ch211-243j20.2, uckl1a, uckl1b, uck2a.
* Uridine => UMP. dCTP + Uridine <=> dCDP + UMP (R02327). Catalysed by uridine kinase: uck2b, uck1, si:ch211-243j20.2, uckl1a, uckl1b, uck2a.
* Uridine => UMP. dUTP + Uridine <=> dUDP + UMP (R02332). Catalysed by uridine kinase: uck2b, uck1, si:ch211-243j20.2, uckl1a, uckl1b, uck2a.
* UDP => UMP. UDP + H2O <=> UMP + Orthophosphate (R00155, EC 3.6.1.5, 3.6.1.6). Catalysed by apyrase: entpd1 (121697123), entpd8 (121706597), entpd3 (121720971); ectonucleoside triphosphate diphosphohydrolase 5/6: entpd6 (121685010), 121708581, 121711303; soluble calcium-activated nucleotidase 1: cant1a (121705700); ectonucleoside triphosphate diphosphohydrolase 4: entpd4 (121715223).
* dUMP => dUDP. ATP + dUMP <=> ADP + dUDP (R02098, EC 2.7.4.9). Catalysed by dTMP kinase: dtymk.
* dUMP => Deoxyuridine. dUMP + H2O <=> Deoxyuridine + Orthophosphate (R02102, EC 3.1.3.5, 3.1.3.89). Catalysed by 5'-nucleotidase: nt5c2l1, nt5c2a, 121690353, nt5c1aa, 121705677, 121711463, nt5c2b, nt5c1ab, 121723471; 5'-deoxynucleotidase: hddc2 (121711720); 5'-nucleotidase: nt5e.
* Deoxyuridine => dUMP. ATP + Deoxyuridine <=> ADP + dUMP (R02099, EC 2.7.1.21). Catalysed by thymidine kinase: tk2 (121682136), tk1 (121695738).
* Deoxyuridine <=> Uracil. Deoxyuridine + Orthophosphate <=> Uracil + 2-Deoxy-D-ribose 1-phosphate (R02484, EC 2.4.2.3, 2.4.2.4). Catalysed by uridine phosphorylase: upp2, upp1, 121718080; thymidine phosphorylase: 121696918.
* dTMP => Thymidine. dTMP + H2O <=> Thymidine + Orthophosphate (R01569, EC 3.1.3.5, 3.1.3.89). Catalysed by 5'-nucleotidase: nt5c2l1, nt5c2a, 121690353, nt5c1aa, 121705677, 121711463, nt5c2b, nt5c1ab, 121723471; 5'-deoxynucleotidase: hddc2; 5'-nucleotidase: nt5e.
* Thymidine => dTMP. ATP + Thymidine <=> ADP + dTMP (R01567, EC 2.7.1.21). Catalysed by thymidine kinase: tk2, tk1.
* Thymidine <=> Thymine + 2-Deoxy-D-ribose 1-phosphate. Thymidine + Orthophosphate <=> Thymine + 2-Deoxy-D-ribose 1-phosphate (R01570, EC 2.4.2.4). Catalysed by thymidine phosphorylase: 121696918.
* dTDP => dTMP. dTDP + H2O <=> dTMP + Orthophosphate (R02092, EC 3.6.1.5). Catalysed by apyrase: entpd1, entpd8, entpd3.
* dTTP => dTDP. dTTP + H2O <=> dTDP + Orthophosphate (R02095, EC 3.6.1.5). Catalysed by apyrase: entpd1, entpd8, entpd3.
* dTTP => dTMP. dTTP + H2O <=> dTMP + Diphosphate (R11323, EC 3.6.1.9, 3.6.1.-). Catalysed by ectonucleotide pyrophosphatase/phosphodiesterase family member 1/3: 121695858, enpp1 (121711785); putative bifunctional nucleoside triphosphate pyrophosphatase / methyltransferase: asmtl (121698412).
* UTP => UDP. UTP + H2O <=> UDP + Orthophosphate (R00159, EC 3.6.1.5). Catalysed by apyrase: entpd1, entpd8, entpd3.
* UTP => UMP. UTP + H2O <=> UMP + Diphosphate (R00662, EC 3.6.1.9, 3.6.1.-). Catalysed by ectonucleotide pyrophosphatase/phosphodiesterase family member 1/3: 121695858, enpp1; putative bifunctional nucleoside triphosphate pyrophosphatase / methyltransferase: asmtl.
* CTP => CMP. CTP + H2O <=> CMP + Diphosphate (R00515, EC 3.6.1.9, 3.6.1.-). Catalysed by ectonucleotide pyrophosphatase/phosphodiesterase family member 1/3: 121695858, enpp1; putative bifunctional nucleoside triphosphate pyrophosphatase / methyltransferase: asmtl.
* Cytidine => CMP. ATP + Cytidine <=> ADP + CMP (R00513, EC 2.7.1.48). Catalysed by uridine kinase: uck2b, uck1, si:ch211-243j20.2, uckl1a, uckl1b, uck2a.
* CMP => Cytidine. CMP + H2O <=> Cytidine + Orthophosphate (R00511, EC 3.1.3.5, 3.1.3.91). Catalysed by 5'-nucleotidase: nt5c2l1, nt5c2a, 121690353, nt5c1aa, 121705677, 121711463, nt5c2b, nt5c1ab, 121723471; 5'-nucleotidase: nt5e; 7-methylguanosine nucleotidase: 121705442, nt5c3a (121720508).
* Cytidine => CMP. UTP + Cytidine <=> UDP + CMP (R00516). Catalysed by uridine kinase: uck2b, uck1, si:ch211-243j20.2, uckl1a, uckl1b, uck2a.
* CMP <=> CDP. ATP + CMP <=> ADP + CDP (R00512, EC 2.7.4.14). Catalysed by UMP-CMP kinase: cmpk1; UMP-CMP kinase 2, mitochondrial: cmpk2.
* CDP => CMP. CDP + H2O <=> CMP + Orthophosphate (R00514, EC 3.6.1.5). Catalysed by apyrase: entpd1, entpd8, entpd3.
* dCTP => dCMP. dCTP + H2O <=> dCMP + Diphosphate (R01668, EC 3.6.1.12). Catalysed by dCTP diphosphatase: dctpp1 (121717633).
* dCMP => dUMP. dCMP + H2O <=> dUMP + Ammonia (R01663, EC 3.5.4.12). Catalysed by dCMP deaminase: dctd (121706020).
* dCMP => Deoxycytidine. dCMP + H2O <=> Deoxycytidine + Orthophosphate (R01664, EC 3.1.3.5, 3.1.3.89). Catalysed by 5'-nucleotidase: nt5c2l1, nt5c2a, 121690353, nt5c1aa, 121705677, 121711463, nt5c2b, nt5c1ab, 121723471; 5'-deoxynucleotidase: hddc2; 5'-nucleotidase: nt5e.
* Deoxycytidine => dCMP. ATP + Deoxycytidine <=> ADP + dCMP (R01666, EC 2.7.1.74). Catalysed by deoxycitidine/deoxyadenosine/deoxyguanosine kinase: dck (121680647), zgc:110540 (121710107).
* dCMP <=> dCDP. ATP + dCMP <=> ADP + dCDP (R01665, EC 2.7.4.14). Catalysed by UMP-CMP kinase: cmpk1; UMP-CMP kinase 2, mitochondrial: cmpk2.
* 2'-Deoxy-5-hydroxymethylcytidine-5'-diphosphate => 2'-Deoxy-5-hydroxymethylcytidine-5'-triphosphate. 2'-Deoxy-5-hydroxymethylcytidine-5'-diphosphate + ATP <=> 2'-Deoxy-5-hydroxymethylcytidine-5'-triphosphate + ADP (R00139, EC 2.7.4.6). Catalysed by nucleoside-diphosphate kinase: nme2a, nme4, 121705386, nme3, nme6, nme7.
* Deoxycytidine => Deoxyuridine. Deoxycytidine + H2O <=> Deoxyuridine + Ammonia (R02485, EC 3.5.4.5). Catalysed by cytidine deaminase: zgc:103586 (121690462), cdab (121706533), cdaa (121713981); cytidine deaminase: cdadc1 (121698135).
* Cytidine => CMP. GTP + Cytidine <=> GDP + CMP (R00517, EC 2.7.1.48). Catalysed by uridine kinase: uck2b, uck1, si:ch211-243j20.2, uckl1a, uckl1b, uck2a.
* Cytidine => CMP. dATP + Cytidine <=> dADP + CMP (R01548). Catalysed by uridine kinase: uck2b, uck1, si:ch211-243j20.2, uckl1a, uckl1b, uck2a.
* Cytidine => Uridine. Cytidine + H2O <=> Uridine + Ammonia (R01878, EC 3.5.4.5). Catalysed by cytidine deaminase: zgc:103586, cdab, cdaa; cytidine deaminase: cdadc1.
* Cytidine => CMP. dGTP + Cytidine <=> dGDP + CMP (R02091). Catalysed by uridine kinase: uck2b, uck1, si:ch211-243j20.2, uckl1a, uckl1b, uck2a.
* Cytidine => CMP. dCTP + Cytidine <=> dCDP + CMP (R02371). Catalysed by uridine kinase: uck2b, uck1, si:ch211-243j20.2, uckl1a, uckl1b, uck2a.
* Cytidine => CMP. dUTP + Cytidine <=> dUDP + CMP (R02372). Catalysed by uridine kinase: uck2b, uck1, si:ch211-243j20.2, uckl1a, uckl1b, uck2a.
* CTP => CDP. CTP + H2O <=> CDP + Orthophosphate (R00569, EC 3.6.1.5). Catalysed by apyrase: entpd1, entpd8, entpd3.
* P1,P4-Bis(5'-uridyl) tetraphosphate => UTP. P1,P4-Bis(5'-uridyl) tetraphosphate + H2O <=> UTP + UMP (R00969, EC 3.6.1.17). Catalysed by bis(5'-nucleosidyl)-tetraphosphatase: nudt2 (121679536).
* Pseudouridine => Pseudouridine 5'-phosphate. ATP + Pseudouridine <=> ADP + Pseudouridine 5'-phosphate (R03315, EC 2.7.1.83). Catalysed by pseudouridylate synthase / pseudouridine kinase: zgc:136858.

Modules complete in this genome:
* Pyrimidine degradation, uracil => beta-alanine, thymine => 3-aminoisobutanoate (M00046)
* Pyrimidine ribonucleotide biosynthesis, UMP => UDP/UTP,CDP/CTP (M00052)
* Deoxyribonucleotide biosynthesis, ADP/GDP/CDP/UDP => dATP/dGTP/dCTP/dUTP (M00053)
* Pyrimidine deoxyribonucleotide biosynthesis, UDP => dTTP (M00938)
